Sphfalx0000s0146 targets
Sphagnum fallax, PlantRegMap

Method: promoter scan with the factor's binding motif, no further support

Genes with the motif in their promoter (103):
Sphfalx0000s0206, Sphfalx0000s0269, Sphfalx0000s0398, Sphfalx0001s0006, Sphfalx0001s0332, Sphfalx0002s0023, Sphfalx0002s0108, Sphfalx0002s0442, Sphfalx0003s0237, Sphfalx0003s0263, Sphfalx0003s0332, Sphfalx0004s0371, Sphfalx0005s0045, Sphfalx0005s0159, Sphfalx0005s0191, Sphfalx0006s0320, Sphfalx0007s0197, Sphfalx0007s0198, Sphfalx0008s0196, Sphfalx0009s0267, Sphfalx0010s0088, Sphfalx0012s0157, Sphfalx0014s0096, Sphfalx0017s0183, Sphfalx0017s0184,
Sphfalx0018s0083, Sphfalx0018s0208, Sphfalx0019s0185, Sphfalx0020s0134, Sphfalx0021s0064, Sphfalx0023s0154, Sphfalx0023s0155, Sphfalx0024s0173, Sphfalx0026s0187, Sphfalx0028s0080, Sphfalx0030s0163, Sphfalx0031s0159, Sphfalx0035s0026, Sphfalx0036s0046, Sphfalx0036s0107, Sphfalx0037s0025, Sphfalx0037s0039, Sphfalx0039s0003, Sphfalx0039s0093, Sphfalx0044s0070, Sphfalx0047s0035, Sphfalx0048s0038, Sphfalx0049s0014, Sphfalx0051s0057, Sphfalx0052s0097,
Sphfalx0058s0053, Sphfalx0063s0037, Sphfalx0067s0090, Sphfalx0069s0043, Sphfalx0070s0050, Sphfalx0074s0027, Sphfalx0075s0067, Sphfalx0079s0078, Sphfalx0080s0080, Sphfalx0082s0038, Sphfalx0082s0109, Sphfalx0083s0020, Sphfalx0084s0012, Sphfalx0086s0033, Sphfalx0092s0048, Sphfalx0094s0032, Sphfalx0094s0060, Sphfalx0095s0006, Sphfalx0102s0015, Sphfalx0103s0022, Sphfalx0103s0043, Sphfalx0108s0041, Sphfalx0112s0065, Sphfalx0115s0049, Sphfalx0115s0050,
Sphfalx0119s0046, Sphfalx0145s0022, Sphfalx0145s0043, Sphfalx0150s0024, Sphfalx0151s0007, Sphfalx0156s0010, Sphfalx0164s0011, Sphfalx0170s0043, Sphfalx0173s0029, Sphfalx0184s0010, Sphfalx0187s0012, Sphfalx0199s0038, Sphfalx0210s0011, Sphfalx0216s0011, Sphfalx0220s0019, Sphfalx0224s0016, Sphfalx0243s0015, Sphfalx0245s0016, Sphfalx0245s0017, Sphfalx0252s0006, Sphfalx0280s0008, Sphfalx0281s0019, Sphfalx0283s0002, Sphfalx0297s0007, Sphfalx0336s0006,
Sphfalx0352s0007, Sphfalx0454s0002, Sphfalx0566s0001
